One subsystem of AGORA2 Paenibacillus phocaensis DSM 101777, a genome-scale metabolic model of Paenibacillus phocaensis DSM 101777, version 2.01: 10 reactions and 18 genes.
Reactions are grouped by the subsystem they have in other AGORA2 strains.

reaction | equation | compartment | EC | gene rule | PMID
Alanine dehydrogenase (EC 1.4.1.1) | L-alanine + H2O + NAD+ <=> H+ + NADH + Ammonium + Pyruvate | cytoplasm | 1.4.1.1 | BN3795_RS24020 | -
Alanine Racemase | L-alanine <=> D-alanine | cytoplasm | 5.1.1.1 | BN3795_RS24010 or BN3795_RS22920 | -
D-alanine--D-alanine ligase (EC 6.3.2.4) | 2 D-alanine + ATP => ADP + D-Alanyl-D-alanine + H+ + phosphate | cytoplasm | 6.3.2.4 | BN3795_RS00310 or BN3795_RS24025 | -
D-alanine-D-alanine dipeptidase | D-Alanyl-D-alanine + H2O => 2 D-alanine | cytoplasm | 3.4.13.22 | BN3795_RS10800 | -
Argininosuccinate Lyase | N(omega)-(L-Arginino)succinate <=> L-arginine + Fumarate | cytoplasm | 4.3.2.1 | BN3795_RS05890 | -
Argininosuccinate Synthase | L-aspartate + ATP + L-citrulline => AMP + N(omega)-(L-Arginino)succinate + H+ + Diphosphate | cytoplasm | 6.3.4.5 | BN3795_RS05895 | -
Asparagine Synthase (Glutamine-Hydrolysing) | L-aspartate + ATP + L-glutamine + H2O => AMP + L-asparagine + L-glutamate + H+ + Diphosphate | cytoplasm | 6.3.5.4 | BN3795_RS02380 | -
L-Asparagine Amidohydrolase / Cyanoamino Acid Metabolism / Nitrogen Metabolism Ec:3.5.1.1 Ec:3.5.1.38 | L-asparagine + H2O => L-aspartate + Ammonium | cytoplasm | 3.5.1.38 | BN3795_RS00260 or BN3795_RS14370 | -
L-aspartase | L-aspartate => Fumarate + Ammonium | cytoplasm | 4.3.1.1 | BN3795_RS08945 | -
Aspartate Transaminase | 2-Oxoglutarate + L-aspartate <=> L-glutamate + Oxaloacetate | cytoplasm | 2.6.1.1 | BN3795_RS01060 or BN3795_RS18825 or BN3795_RS21305 or BN3795_RS24030 or BN3795_RS03020 or BN3795_RS14155 | -

Genes: BN3795_RS00310, BN3795_RS24025, BN3795_RS10800, BN3795_RS24020, BN3795_RS24010, BN3795_RS22920, BN3795_RS05890, BN3795_RS05895, BN3795_RS02380, BN3795_RS08945, BN3795_RS01060, BN3795_RS18825, BN3795_RS21305, BN3795_RS24030, BN3795_RS03020, BN3795_RS14155, BN3795_RS00260, BN3795_RS14370

Subsystem: Alanine and aspartate metabolism